# Lipid metabolism > phytosterol biosynthesis > plant sterol pathway > obtusifoliol 14-alpha demethylase

Organism: Oryza sativa ssp. indica
Source: MapMan bin assignment (PLAZA 5.0)

Genes assigned to this bin (11):
- OsR498G0510845900.01
- OsR498G0203573900.01
- OsR498G0714252700.01
- OsR498G0510846700.01
- OsR498G0714594100.01
- OsR498G0510002400.01
- OsR498G0714593700.01
- OsR498G1120251900.01
- OsR498G0714250500.01
- OsR498G0510845300.01
- OsR498G0202839100.01

Identifier: 5.5.1.2
Parent bin: Lipid metabolism > phytosterol biosynthesis > plant sterol pathway
